# Lipopolysaccharide biosynthesis - Kushneria marisflavi
KEGG pathway kma00540
Organism: Kushneria marisflavi (Prokaryotes > Bacteria > other Gammaproteobacteria > Kushneria)
Derived from the reference map by orthology, which does not show that the pathway is active here.
Class: Metabolism > Glycan biosynthesis and metabolism

Lipopolysaccharide (LPS) is the major component of the outer membrane of Gram-negative bacteria consisting of three domains: a hydrophobic anchor called lipid A, a non-repeating core oligosaccharide (OS) and a repetitive glycan polymer called O-antigen or O-polysaccharide (O-PS). The enzymes for the biosynthesis of lipid A are well conserved among Gram-negative bacterial species. The core OS connecting lipid A with O-antigen is divided into inner and outer parts. Five core types, K-12 and R1-R4, are identified in Escherichia coli, with the common inner part composed of Kdo (ketodeoxyoctulosonic acid) and Hep (heptose) residues and the outer part made of various sugar residues. O-antigen is the most variable part used for serotyping of pathogenic Escherichia coli, where about 170 types are known. All three domains are involved in toxicity, pathogenicity, antimicrobial resistance and other activities.

KDO2-lipid A biosynthesis, Raetz pathway, LpxL-LpxM type (module M00060, partly present)
1) UDP-N-acetyl-alpha-D-glucosamine => UDP-3-O-(3-hydroxytetradecanoyl)-N-acetylglucosamine. (3R)-3-Hydroxytetradecanoyl-[acyl-carrier protein] + UDP-N-acetyl-alpha-D-glucosamine <=> Acyl-carrier protein + UDP-3-O-(3-hydroxytetradecanoyl)-N-acetylglucosamine (R04567, EC 2.3.1.129). Catalysed by UDP-N-acetylglucosamine acyltransferase: B9H00_12505.
2) UDP-3-O-(3-hydroxytetradecanoyl)-N-acetylglucosamine => UDP-3-O-(3-hydroxytetradecanoyl)-D-glucosamine. UDP-3-O-(3-hydroxytetradecanoyl)-N-acetylglucosamine + H2O <=> UDP-3-O-(3-hydroxytetradecanoyl)-D-glucosamine + Acetate (R04587, EC 3.5.1.108). Catalysed by UDP-3-O-[3-hydroxymyristoyl] N-acetylglucosamine deacetylase: B9H00_15500.
3) UDP-3-O-(3-hydroxytetradecanoyl)-D-glucosamine => UDP-2,3-bis(3-hydroxytetradecanoyl)glucosamine. UDP-3-O-(3-hydroxytetradecanoyl)-D-glucosamine + (3R)-3-Hydroxytetradecanoyl-[acyl-carrier protein] <=> UDP-2,3-bis(3-hydroxytetradecanoyl)glucosamine + Acyl-carrier protein (R04550, EC 2.3.1.191). Catalysed by UDP-3-O-[3-hydroxymyristoyl] glucosamine N-acyltransferase: B9H00_12495.
4) UDP-2,3-bis(3-hydroxytetradecanoyl)glucosamine => Lipid X. UDP-2,3-bis(3-hydroxytetradecanoyl)glucosamine + H2O <=> UMP + Lipid X (R04549, EC 3.6.1.54). Catalysed by UDP-2,3-diacylglucosamine hydrolase: B9H00_00725.
5) UDP-2,3-bis(3-hydroxytetradecanoyl)glucosamine + Lipid X => Lipid A disaccharide. UDP-2,3-bis(3-hydroxytetradecanoyl)glucosamine + Lipid X <=> UDP + Lipid A disaccharide (R04606, EC 2.4.1.182). Catalysed by lipid-A-disaccharide synthase: B9H00_12510.
6) Lipid A disaccharide => 2,3,2'3'-Tetrakis(3-hydroxytetradecanoyl)-D-glucosaminyl-1,6-beta-D-glucosamine 1,4'-bisphosphate. ATP + Lipid A disaccharide <=> ADP + 2,3,2'3'-Tetrakis(3-hydroxytetradecanoyl)-D-glucosaminyl-1,6-beta-D-glucosamine 1,4'-bisphosphate (R04657, EC 2.7.1.130). Catalysed by tetraacyldisaccharide 4'-kinase: B9H00_01055.
7) 2,3,2'3'-Tetrakis(3-hydroxytetradecanoyl)-D-glucosaminyl-1,6-beta-D-glucosamine 1,4'-bisphosphate => 3-Deoxy-D-manno-octulosonyl-lipid IV(A). 2,3,2'3'-Tetrakis(3-hydroxytetradecanoyl)-D-glucosaminyl-1,6-beta-D-glucosamine 1,4'-bisphosphate + CMP-3-deoxy-D-manno-octulosonate <=> 3-Deoxy-D-manno-octulosonyl-lipid IV(A) + CMP (R04658, EC 2.4.99.12). Catalysed by 3-deoxy-D-manno-octulosonic-acid transferase: B9H00_08050.
8) 3-Deoxy-D-manno-octulosonyl-lipid IV(A) => KDO2-lipid IVA. 3-Deoxy-D-manno-octulosonyl-lipid IV(A) + CMP-3-deoxy-D-manno-octulosonate <=> KDO2-lipid IVA + CMP (R05074, EC 2.4.99.13). Catalysed by 3-deoxy-D-manno-octulosonic-acid transferase: B9H00_08050.
9) KDO2-lipid IVA => Lauroyl-KDO2-lipid IV(A). Dodecanoyl-[acyl-carrier protein] + KDO2-lipid IVA <=> Lauroyl-KDO2-lipid IV(A) + Acyl-carrier protein (R05146, EC 2.3.1.241). Catalysed by Kdo2-lipid IVA lauroyltransferase/acyltransferase: B9H00_13340, B9H00_13430.
10) Lauroyl-KDO2-lipid IV(A) => KDO2-lipid A. Reaction R05075. No gene is listed for this step.

Further reactions
- 4'-Dephosphorylated 1-PEtN-KDO-lipid A => H. pylori KDO-lipid A. 4'-Dephosphorylated 1-PEtN-KDO-lipid A + H2O <=> H. pylori KDO-lipid A + (R)-3-(Tetradecanoyloxy)hexadecanoic acid (R12204, EC 3.1.1.-). Catalysed by lipid A 3-O-deacylase: B9H00_14285.
- 3-Deoxy-D-manno-octulosonyl-lipid IV(A) => 4-O-Phospho-alpha-Kdo-(2->6)-lipid IVA. 3-Deoxy-D-manno-octulosonyl-lipid IV(A) + ATP <=> 4-O-Phospho-alpha-Kdo-(2->6)-lipid IVA + ADP (R09767, EC 2.7.1.166). Catalysed by 3-deoxy-D-manno-octulosonic acid kinase: B9H00_08065.
- KDO2-lipid A => KDO2-lipid A 1-diphosphate. di-trans,poly-cis-Undecaprenyl diphosphate + KDO2-lipid A <=> di-trans,poly-cis-Undecaprenyl phosphate + KDO2-lipid A 1-diphosphate (R11186, EC 2.7.4.29). Catalysed by Kdo2-lipid A phosphotransferase: B9H00_05065, B9H00_05070.
- KDO2-lipid A => 3'-O-Deacylated KDO2-lipid A. KDO2-lipid A + H2O <=> 3'-O-Deacylated KDO2-lipid A + (R)-3-(Tetradecanoyloxy)tetradecanoic acid (R12196, EC 3.1.1.-). Catalysed by lipid A 3-O-deacylase: B9H00_14285.
- KDO2-lipid A => (S)-2-Hydroxymyristate-modified lipid A. KDO2-lipid A + 2-Oxoglutarate + Oxygen <=> (S)-2-Hydroxymyristate-modified lipid A + Succinate + CO2 (R12210, EC 1.14.11.-). Catalysed by beta-hydroxylase: B9H00_02745.
- D-Arabinose 5-phosphate => 3-Deoxy-D-manno-octulosonate 8-phosphate. 3-Deoxy-D-manno-octulosonate 8-phosphate + Orthophosphate <=> Phosphoenolpyruvate + D-Arabinose 5-phosphate + H2O (R03254, EC 2.5.1.55). Catalysed by 2-dehydro-3-deoxyphosphooctonate aldolase (KDO 8-P synthase): B9H00_03880.
- 3-Deoxy-D-manno-octulosonate 8-phosphate => 3-Deoxy-D-manno-octulosonate. 3-Deoxy-D-manno-octulosonate 8-phosphate + H2O <=> 3-Deoxy-D-manno-octulosonate + Orthophosphate (R03350, EC 3.1.3.45). Catalysed by 3-deoxy-D-manno-octulosonate 8-phosphate phosphatase (KDO 8-P phosphatase): B9H00_15310.
- 3-Deoxy-D-manno-octulosonate => CMP-3-deoxy-D-manno-octulosonate. CTP + 3-Deoxy-D-manno-octulosonate <=> Diphosphate + CMP-3-deoxy-D-manno-octulosonate (R03351, EC 2.7.7.38). Catalysed by 3-deoxy-manno-octulosonate cytidylyltransferase (CMP-KDO synthetase): B9H00_01045.
- Sedoheptulose 7-phosphate <=> D-glycero-beta-D-manno-Heptose 7-phosphate (R05645, EC 5.3.1.28). Catalysed by D-sedoheptulose 7-phosphate isomerase: B9H00_15410, B9H00_15835.
- D-glycero-beta-D-manno-Heptose 7-phosphate => D-glycero-beta-D-manno-Heptose 1,7-bisphosphate. ATP + D-glycero-beta-D-manno-Heptose 7-phosphate <=> ADP + D-glycero-beta-D-manno-Heptose 1,7-bisphosphate (R05646, EC 2.7.1.167). Catalysed by D-beta-D-heptose 7-phosphate kinase / D-beta-D-heptose 1-phosphate adenosyltransferase: B9H00_08055.
- D-glycero-beta-D-manno-Heptose 1,7-bisphosphate => D-glycero-beta-D-manno-Heptose 1-phosphate. D-glycero-beta-D-manno-Heptose 1,7-bisphosphate + H2O <=> D-glycero-beta-D-manno-Heptose 1-phosphate + Orthophosphate (R05647, EC 3.1.3.82). Catalysed by D-glycero-D-manno-heptose 1,7-bisphosphate phosphatase: B9H00_08160.
- D-glycero-beta-D-manno-Heptose 1-phosphate => ADP-D-glycero-beta-D-manno-heptose. ATP + D-glycero-beta-D-manno-Heptose 1-phosphate <=> Diphosphate + ADP-D-glycero-beta-D-manno-heptose (R05644, EC 2.7.7.70). Catalysed by D-beta-D-heptose 7-phosphate kinase / D-beta-D-heptose 1-phosphate adenosyltransferase: B9H00_08055.
- ADP-D-glycero-beta-D-manno-heptose <=> ADP-L-glycero-beta-D-manno-heptose (R05176, EC 5.1.3.20). Catalysed by ADP-L-glycero-D-manno-heptose 6-epimerase: B9H00_08100.
- Sedoheptulose 7-phosphate <=> D-glycero-alpha-D-manno-Heptose 7-phosphate (R09769, EC 5.3.1.28). Catalysed by D-sedoheptulose 7-phosphate isomerase: B9H00_15410, B9H00_15835.
- D-glycero-alpha-D-manno-Heptose 1,7-bisphosphate => D-glycero-alpha-D-manno-Heptose 1-phosphate. D-glycero-alpha-D-manno-Heptose 1,7-bisphosphate + H2O <=> D-glycero-alpha-D-manno-Heptose 1-phosphate + Orthophosphate (R09771, EC 3.1.3.83). Catalysed by D-glycero-D-manno-heptose 1,7-bisphosphate phosphatase: B9H00_08160.
- Octadecanoyl-[acyl-carrier protein] + H. pylori KDO2-lipid IVA <=> Stearoyl-KDO2-lipid IVA + Acyl-carrier protein (R12193, EC 2.3.1.-). Catalysed by Kdo2-lipid IVA lauroyltransferase/acyltransferase: B9H00_13340, B9H00_13430.
- D-Arabinose 5-phosphate <=> D-Ribulose 5-phosphate (R01530, EC 5.3.1.13). Catalysed by arabinose-5-phosphate isomerase: B9H00_15315.
- 3-Deoxy-D-manno-octulosonyl-lipid IV(A) + CMP-3-deoxy-D-manno-octulosonate <=> Di[3-deoxy-D-manno-octulosonyl]-lipid IV(A) + CMP (R06285, EC 2.4.99.13). Catalysed by 3-deoxy-D-manno-octulosonic-acid transferase: B9H00_08050.

Other genes on the map
- B9H00_08095: lipopolysaccharide heptosyltransferase II [K02843; EC 2.4.99.24]
- B9H00_09820: hypothetical protein [K02849; EC 2.4.99.25]
- B9H00_16545: hypothetical protein [K02844; EC 2.4.1.-]
- B9H00_13480: hypothetical protein [K02847; EC 2.4.99.26]
